Organism: Vanilla planifolia
Source: MapMan bin assignment (PLAZA 5.0)

Genes assigned to this bin (5):
HPP92_006334, HPP92_012022, HPP92_025105, HPP92_027870, HPP92_027871

MapMan bin: Protein translocation > nucleus > nucleocytoplasmic transport > cargo receptor activities > import karyopherin (IMB1)
Identifier: 23.5.1.2.2
Parent bin: Protein translocation > nucleus > nucleocytoplasmic transport > cargo receptor activities
